UMP biosynthesis via salvage pathway in Vibrio ouci

Class: Pyrimidine metabolism. Proteins placed by automatic annotation (unreviewed entries).

Sub-pathway: UMP from uridine
Step 1 of 1: uridine/cytidine kinase (EC 2.7.1.48). Genes: udk (ELS82_08410, A0A4Y8WI87)
  uridine + ATP = UMP + ADP + H(+) [RHEA:16825]
  cytidine + ATP = CMP + ADP + H(+) [RHEA:24674]

Sub-pathway: uracil from uridine (phosphorylase route)
Step 1 of 1: uridine phosphorylase (EC 2.4.2.3); pyrimidine-nucleoside phosphorylase (EC 2.4.2.2). Genes: ELS82_08435 (A0A4Y8WH48)
  uridine + phosphate = alpha-D-ribose 1-phosphate + uracil [RHEA:24388]

Sub-pathway: UMP from uracil
Step 1 of 1: uracil phosphoribosyltransferase (EC 2.4.2.9). Genes: upp (ELS82_09470, A0A4Y8WGK0)
  UMP + diphosphate = 5-phospho-alpha-D-ribose 1-diphosphate + uracil [RHEA:13017]
